A KEGG organism pathway
Organism: Magnetospira sp. QH-2 (Prokaryotes > Bacteria > Alphaproteobacteria > Magnetospira)
Genes are placed on KEGG's reference pathway by orthology. The organism may not use every step.

## Reaction sequence 1
(1) Pyruvate + Thiamin diphosphate => 2-(alpha-Hydroxyethyl)thiamine diphosphate. Pyruvate + Thiamin diphosphate <=> 2-(alpha-Hydroxyethyl)thiamine diphosphate + CO2 (R00014, EC 1.2.4.1). Catalysed by pyruvate dehydrogenase E1 component subunit alpha: pdhA (MGMAQ_2052); pyruvate dehydrogenase E1 component subunit beta: pdhB (MGMAQ_2051).
(2) 2-(alpha-Hydroxyethyl)thiamine diphosphate + Enzyme N6-(lipoyl)lysine <=> [Dihydrolipoyllysine-residue acetyltransferase] S-acetyldihydrolipoyllysine + Thiamin diphosphate (R03270, EC 1.2.4.1). Catalysed by pyruvate dehydrogenase E1 component subunit alpha: pdhA; pyruvate dehydrogenase E1 component subunit beta: pdhB.
(3) [Dihydrolipoyllysine-residue acetyltransferase] S-acetyldihydrolipoyllysine => Acetyl-CoA + Enzyme N6-(dihydrolipoyl)lysine. Acetyl-CoA + Enzyme N6-(dihydrolipoyl)lysine <=> CoA + [Dihydrolipoyllysine-residue acetyltransferase] S-acetyldihydrolipoyllysine (R02569, EC 2.3.1.12). Catalysed by pyruvate dehydrogenase E2 component (dihydrolipoyllysine-residue acetyltransferase): pdhC (MGMAQ_2050).
* Alternative to steps 1-3: Pyruvate => Acetyl-CoA. Pyruvate + CoA + NAD+ <=> Acetyl-CoA + CO2 + NADH + H+ (R00209, EC 1.2.1.104). Catalysed by pyruvate dehydrogenase E1 component subunit alpha: pdhA; pyruvate dehydrogenase E1 component subunit beta: pdhB; dihydrolipoyl dehydrogenase: lpd (MGMAQ_3626), lpd (MGMAQ_2049); pyruvate dehydrogenase E2 component (dihydrolipoyllysine-residue acetyltransferase): pdhC. Alternatively: 2 Reduced ferredoxin + Acetyl-CoA + CO2 + 2 H+ <=> 2 Oxidized ferredoxin + Pyruvate + CoA (R01196, EC 1.2.7.1). Catalysed by pyruvate ferredoxin oxidoreductase alpha subunit: porA (MGMAQ_1745); pyruvate ferredoxin oxidoreductase beta subunit: porB (MGMAQ_1746); pyruvate ferredoxin oxidoreductase gamma subunit: porC (MGMAQ_1744).
(4) Enzyme N6-(dihydrolipoyl)lysine <=> Enzyme N6-(lipoyl)lysine. Enzyme N6-(dihydrolipoyl)lysine + NAD+ <=> Enzyme N6-(lipoyl)lysine + NADH + H+ (R07618, EC 1.8.1.4). Catalysed by dihydrolipoyl dehydrogenase: lpd.

## Reaction sequence 2
(1) Octanoyl-[acp] => [Lipoyl-carrier protein E2]-N6-octanoyl-L-lysine. Octanoyl-[acp] + Lipoyl-carrier protein E2 <=> [Lipoyl-carrier protein E2]-N6-octanoyl-L-lysine + Acyl-carrier protein (R12427, EC 2.3.1.181). Catalysed by lipoyl(octanoyl) transferase: lipB (MGMAQ_2160).
(2) [Lipoyl-carrier protein E2]-N6-octanoyl-L-lysine => Enzyme N6-(dihydrolipoyl)lysine. [Lipoyl-carrier protein E2]-N6-octanoyl-L-lysine + [Fe-S] cluster scaffold protein carrying a [4Fe-4S]2+ cluster + 2 S-Adenosyl-L-methionine + 2 Reduced [2Fe-2S] ferredoxin + 8 H+ <=> Enzyme N6-(dihydrolipoyl)lysine + [Fe-S] cluster scaffold protein + 2 Hydrogen sulfide + 4 Fe2+ + 2 L-Methionine + 2 5'-Deoxyadenosine + 2 Oxidized [2Fe-2S] ferredoxin (R12423, EC 2.8.1.8). Catalysed by lipoyl synthase: lipA (MGMAQ_1553).
(3) From the substrate of step 1: Octanoyl-[acp] => [Glycine cleavage system H]-N6-octanoyl-L-lysine. Octanoyl-[acp] + Glycine cleavage system H <=> [Glycine cleavage system H]-N6-octanoyl-L-lysine + Acyl-carrier protein (R12428, EC 2.3.1.181). Catalysed by lipoyl(octanoyl) transferase: lipB.
(4) [Glycine cleavage system H]-N6-octanoyl-L-lysine => Dihydrolipoylprotein. [Glycine cleavage system H]-N6-octanoyl-L-lysine + [Fe-S] cluster scaffold protein carrying a [4Fe-4S]2+ cluster + 2 S-Adenosyl-L-methionine + 2 Reduced [2Fe-2S] ferredoxin + 8 H+ <=> Dihydrolipoylprotein + [Fe-S] cluster scaffold protein + 2 Hydrogen sulfide + 4 Fe2+ + 2 L-Methionine + 2 5'-Deoxyadenosine + 2 Oxidized [2Fe-2S] ferredoxin (R12424, EC 2.8.1.8). Catalysed by lipoyl synthase: lipA.

## Reaction sequence 3
(1) Glycine + Lipoylprotein <=> [Protein]-S8-aminomethyldihydrolipoyllysine + CO2 (R03425, EC 1.4.4.2). Catalysed by glycine cleavage system P protein (glycine dehydrogenase) subunit 1: MGMAQ_0783; glycine cleavage system P protein (glycine dehydrogenase) subunit 2: MGMAQ_0782.
(2) [Protein]-S8-aminomethyldihydrolipoyllysine + Tetrahydrofolate <=> Dihydrolipoylprotein + 5,10-Methylenetetrahydrofolate + Ammonia (R04125, EC 2.1.2.10). Catalysed by glycine cleavage system T protein (aminomethyltransferase): gcvT (MGMAQ_0785).
(3) Dihydrolipoylprotein <=> Lipoylprotein. Dihydrolipoylprotein + NAD+ <=> Lipoylprotein + NADH + H+ (R03815, EC 1.8.1.4). Catalysed by dihydrolipoyl dehydrogenase: lpd.
(4) From the substrate of step 2: Glycine + Tetrahydrofolate => Ammonia + 5,10-Methylenetetrahydrofolate. Glycine + Tetrahydrofolate + NAD+ <=> 5,10-Methylenetetrahydrofolate + Ammonia + CO2 + NADH + H+ (R01221, EC 1.4.1.27). Catalysed by glycine cleavage system P protein (glycine dehydrogenase) subunit 1: MGMAQ_0783; glycine cleavage system P protein (glycine dehydrogenase) subunit 2: MGMAQ_0782; dihydrolipoyl dehydrogenase: lpd; glycine cleavage system T protein (aminomethyltransferase): gcvT; glycine cleavage system H protein: gcvH (MGMAQ_0784).

## Further reactions
* 2-Oxoglutarate + Thiamin diphosphate => 3-Carboxy-1-hydroxypropyl-ThPP. 2-Oxoglutarate + Thiamin diphosphate <=> 3-Carboxy-1-hydroxypropyl-ThPP + CO2 (R00621, EC 1.2.4.2). Catalysed by 2-oxoglutarate dehydrogenase E1 component: sucA (MGMAQ_3624).
* 3-Carboxy-1-hydroxypropyl-ThPP + Enzyme N6-(lipoyl)lysine <=> [Dihydrolipoyllysine-residue succinyltransferase] S-succinyldihydrolipoyllysine + Thiamin diphosphate (R03316, EC 1.2.4.2). Catalysed by 2-oxoglutarate dehydrogenase E1 component: sucA.
* [Dihydrolipoyllysine-residue succinyltransferase] S-glutaryldihydrolipoyllysine => Enzyme N6-(dihydrolipoyl)lysine + Glutaryl-CoA. Glutaryl-CoA + Enzyme N6-(dihydrolipoyl)lysine <=> CoA + [Dihydrolipoyllysine-residue succinyltransferase] S-glutaryldihydrolipoyllysine (R02571, EC 2.3.1.61). Catalysed by 2-oxoglutarate dehydrogenase E2 component (dihydrolipoamide succinyltransferase): sucB (MGMAQ_3625).
* [Dihydrolipoyllysine-residue succinyltransferase] S-succinyldihydrolipoyllysine => Succinyl-CoA + Enzyme N6-(dihydrolipoyl)lysine. Succinyl-CoA + Enzyme N6-(dihydrolipoyl)lysine <=> CoA + [Dihydrolipoyllysine-residue succinyltransferase] S-succinyldihydrolipoyllysine (R02570, EC 2.3.1.61). Catalysed by 2-oxoglutarate dehydrogenase E2 component (dihydrolipoamide succinyltransferase): sucB.

Name of this pathway: Lipoic acid metabolism - Magnetospira sp. QH-2
KEGG pathway magq00785
Class: Metabolism > Metabolism of cofactors and vitamins

## Modules complete in this genome
* Glycine cleavage system (M00621)
* Pyruvate oxidation, pyruvate => acetyl-CoA (M00307)
* Lipoic acid biosynthesis, plants and bacteria, octanoyl-ACP => dihydrolipoyl-E2/H (M00881)
